Organism: Sinimarinibacterium flocculans. Proteins placed by automatic annotation (unreviewed entries).

Sub-pathway: L-seryl-tRNA(Sec) from L-serine and tRNA(Sec)
Step 1 of 1: serine--tRNA ligase (EC 6.1.1.11). Genes: serS (C8D93_108177, A0A318EAP1)
  tRNA(Sec) + L-serine + ATP = L-seryl-tRNA(Sec) + AMP + diphosphate + H(+) [RHEA:42580]
  tRNA(Ser) + L-serine + ATP = L-seryl-tRNA(Ser) + AMP + diphosphate + H(+) [RHEA:12292]

Pathway: selenocysteinyl-tRNA(Sec) biosynthesis (aminoacyl-trna biosynthesis) in Sinimarinibacterium flocculans.
